L-kynurenine degradation in Streptomonospora litoralis

Class: Amino-acid degradation. Proteins placed by automatic annotation (unreviewed entries).

Sub-pathway: L-alanine and anthranilate from L-kynurenine
Step 1 of 1: kynureninase (EC 3.7.1.3). Genes: kynU (EKD16_16950, A0A4P6Q7Q0)
  3-hydroxy-L-kynurenine + H2O = 3-hydroxyanthranilate + L-alanine + H(+) [RHEA:25143]
  L-kynurenine + H2O = anthranilate + L-alanine + H(+) [RHEA:16813]
